A KEGG organism pathway
Organism: Equus caballus (horse) (Eukaryotes > Animals > Mammals > Perissodactyla)
Projected from a reference pathway through KEGG orthologs, so not all of it need apply to this organism.

[Genes]
CDK7 (100049964): cyclin-dependent kinase 7 isoform X1 [K02202; EC 2.7.11.22, 2.7.11.23]
TBP (100049846): TATA-box-binding protein [K03120]
TBPL1 (100067729): TATA box-binding protein-like protein 1 [K03120]
GTF2I (100060007): general transcription factor II-I isoform X1 [K03121]
GTF2A1 (100059967): transcription initiation factor IIA subunit 1 isoform X1 [K03122]
GTF2A1L (100534009): TFIIA-alpha and beta-like factor [K03122]
GTF2A2 (100630597): transcription initiation factor IIA subunit 2 [K03123]
GTF2B (100052202): transcription initiation factor IIB [K03124]
TAF1 (100056106): transcription initiation factor TFIID subunit 1 isoform X7 [K03125; EC 2.3.1.48, 2.7.11.1]
TAF12 (100070682): transcription initiation factor TFIID subunit 12 isoform X1 [K03126]
TAF13 (100061136): transcription initiation factor TFIID subunit 13 isoform X3 [K03127]
TAF2 (100057143): transcription initiation factor TFIID subunit 2 [K03128]
TAF4 (100057726): LOW QUALITY PROTEIN: transcription initiation factor TFIID subunit 4 [K03129]
TAF4B (100064447): transcription initiation factor TFIID subunit 4B isoform X1 [K03129]
TAF5 (100059739): transcription initiation factor TFIID subunit 5 [K03130]
TAF5L (100065406): TAF5-like RNA polymerase II p300/CBP-associated factor-associated factor 65 kDa subunit 5L isoform X1 [K03130]
TAF6L (100063916): TAF6-like RNA polymerase II p300/CBP-associated factor-associated factor 65 kDa subunit 6L [K03131]
TAF6 (100067303): transcription initiation factor TFIID subunit 6 [K03131]
TAF7L (100057584): transcription initiation factor TFIID subunit 7-like isoform X3 [K03132]
TAF9B (100072650): transcription initiation factor TFIID subunit 9B isoform X1 [K03133]
TAF10 (100070082): transcription initiation factor TFIID subunit 10 [K03134]
TAF11 (100053260): transcription initiation factor TFIID subunit 11 [K03135]
GTF2E1 (100060927): general transcription factor IIE subunit 1 [K03136]
GTF2E2 (100058323): transcription initiation factor IIE subunit beta [K03137]
GTF2F1 (100065544): general transcription factor IIF subunit 1 [K03138]
GTF2F2 (100050971): general transcription factor IIF subunit 2 [K03139; EC 5.6.2.-]
GTF2H1 (100056980): general transcription factor IIH subunit 1 [K03141]
100073305: general transcription factor IIH subunit 2 [K03142]
GTF2H3 (100059174): general transcription factor IIH subunit 3 [K03143]
GTF2H4 (100630479): general transcription factor IIH subunit 4 [K03144]
CCNH (100065185): cyclin-H isoform X1 [K06634]
MNAT1 (100051488): CDK-activating kinase assembly factor MAT1 isoform X2 [K10842]
ERCC3 (100050708): TFIIH basal transcription factor complex helicase XPB subunit isoform X1 [K10843; EC 5.6.2.4]
ERCC2 (100070804): TFIIH basal transcription factor complex helicase XPD subunit [K10844; EC 5.6.2.3]
GTF2H5 (111771414): general transcription factor IIH subunit 5 [K10845]
AK6 (100073308): transcription initiation factor TFIID subunit 9 [K14535]
TAF8 (100066613): transcription initiation factor TFIID subunit 8 isoform X2 [K14649]
TAF3 (100630332): transcription initiation factor TFIID subunit 3 isoform X1 [K14650]
TAF15 (100071562): TATA-binding protein-associated factor 2N isoform X1 [K14651]

The pathway described above: Basal transcription factors - Equus caballus (horse)
KEGG pathway ecb03022
Class: Genetic Information Processing > Transcription
